Proline biosynthesis in Methanomassiliicoccaceae archaeon DOK

Genome GCA_009911715.1 (Thermoplasmatota); 3 of 4 orthologous groups present.

- ProB, Glutamate 5-kinase (COG0263; EC 2.7.2.11): JS82_08890 (QHK18208.1, 381 aa)
- ProA, Gamma-glutamyl phosphate reductase (COG0014; EC 1.2.1.41): JS82_08895 (QHK18209.1, 440 aa)
- ProC, Pyrroline-5-carboxylate reductase (COG0345; EC 1.5.1.2): JS82_01105 (QHK16808.1, 267 aa)
Not found in this genome: OCDMu (COG2423)
